Organism: Leptolinea tardivitalis. Proteins placed by automatic annotation (unreviewed entries).

Member: acyl phosphate:glycerol-3-phosphate acyltransferase (EC 2.3.1.275). Genes: plsY (ADM99_01525, A0A0P6X4G4)
  an acyl phosphate + sn-glycerol 3-phosphate = a 1-acyl-sn-glycero-3-phosphate + phosphate [RHEA:34075]
Member: phosphate acyltransferase (EC 2.3.1.274). Genes: plsX (ADM99_06380, A0A0P6XCT4)
  a fatty acyl-[ACP] + phosphate = an acyl phosphate + holo-[ACP] [RHEA:42292]

Pathway: phospholipid metabolism (lipid metabolism) in Leptolinea tardivitalis.
